Reactions with no subsystem in Brachybacterium muris UCD AY4
Subsystem of EMBL GEMs Brachybacterium muris UCD AY4, a genome-scale metabolic model of Brachybacterium muris UCD AY4. It holds 18 reactions and 9 genes.

- Arsenate + Reduced thioredoxin -> Arsenite + H2O + Oxidized thioredoxin in the cytosol. Arsenate reductase (thioredoxin) (EC 1.20.4.4), encoded by WP_031307375.1.
- Reduced FMN + NADP+ -> FMN + H+ + NADPH in the cytosol. NAD(P)H-flavin oxidoreductase (EC 1.5.1.39), encoded by WP_017823090.1.
- (S)-2-Acetolactate + H+ + NADPH -> (R)-2,3-Dihydroxy-3-methylbutanoate + NADP+ in the cytosol. Acetohydroxy acid isomeroreductase (EC 1.1.1.86), encoded by WP_017824166.1.
- 3-Oxohexanoyl-CoA + CoA -> Acetyl-CoA + Butanoyl-CoA in the cytosol. 3-ketoacyl-CoA thiolase (EC 2.3.1.9), encoded by WP_017824552.1.
- CoA + Pyruvate + Ferredoxin (oxidized form 4:2) <-> Acetyl-CoA + CO2 + H+ + Ferredoxin (reduced form 4:2) in the cytosol. Pyruvate synthase, no gene assigned.
- 3-Oxooctanoyl-CoA + CoA -> Acetyl-CoA + Hexanoyl-CoA (n-C6:0CoA) in the cytosol. 3-ketoacyl-CoA thiolase (EC 2.3.1.9), encoded by WP_017824552.1.
- 3-Oxodecanoyl-CoA + CoA -> Acetyl-CoA + Octanoyl-CoA (n-C8:0CoA) in the cytosol. 3-ketoacyl-CoA thiolase (EC 2.3.1.9), encoded by WP_017824552.1.
- 3-Oxododecanoyl-CoA + CoA -> Acetyl-CoA + Decanoyl-CoA (n-C10:0CoA) in the cytosol. 3-ketoacyl-CoA thiolase (EC 2.3.1.9), encoded by WP_017824552.1.
- 3-Oxotetradecanoyl-CoA + CoA -> Acetyl-CoA + Dodecanoyl-CoA (n-C12:0CoA) in the cytosol. 3-ketoacyl-CoA thiolase (EC 2.3.1.9), encoded by WP_017824552.1.
- 3-Oxohexadecanoyl-CoA + CoA -> Acetyl-CoA + Tetradecanoyl-CoA (n-C14:0CoA) in the cytosol. 3-ketoacyl-CoA thiolase (EC 2.3.1.9), encoded by WP_017824552.1.
- Nicotinate D-ribonucleotide + Diphosphate <-> H+ + Nicotinate + 5-Phospho-alpha-D-ribose 1-diphosphate in the cytosol. Nicotinate phosphoribosyltransferase, encoded by WP_017824217.1.
- 3-Phospho-D-glyceroyl phosphate + ADP <-> 3-Phospho-D-glycerate + ATP in the cytosol. Phosphoglycerate kinase, encoded by WP_017822633.1.
- 3-Phospho-D-glycerate <-> D-Glycerate 2-phosphate in the cytosol. Phosphoglycerate mutase (EC 5.4.2.12), encoded by WP_017824209.1.
- D-Glucose 6-phosphate + H2O -> D-Glucose + Phosphate in the cytosol. PPGKr (EC 3.1.3.9), encoded by WP_017822477.1.
- H2O + L Cystathionine -> 2-Oxobutanoate + L-Cysteine + Ammonium in the cytosol. Cystathionine g lyase, encoded by WP_017822318.1.
- 0.000215957 10-Formyltetrahydrofolate + 0.497466 L-Alanine + 0.000215957 S-Adenosyl-L-methionine + 0.286451 L-Arginine + 0.233442 L-Asparagine + 0.233442 L-Aspartate + 52.4155 ATP + 0.00504062 Calcium + 0.00504062 Chloride + 0.000557809 CoA + 9.68419e-05 Co2+ + 0.129292 CTP + 0.000686609 Cu2+ + 0.0886878 L-Cysteine + 0.0253397 DATP + 0.0261638 DCTP + 0.0261638 DGTP + 0.0253397 DTTP + 0.000215957 FAD + 0.00650293 Fe2+ + 0.00756142 Fe3+ + 0.254849 L-Glutamine + 0.254849 L-Glutamate + 0.59329 Glycine + 0.208303 GTP + 47.0666 H2O + 0.0917461 L-Histidine + 0.281354 L-Isoleucine + 0.189029 Potassium + 0.436303 L-Leucine + 0.332324 L-Lysine + 0.148832 L-Methionine + 0.00840103 Magnesium + 0.000215957 5,10-Methylenetetrahydrofolate + 0.000669178 Mn2+ + 9.68419e-05 Menaquinol 8 + 0.00177318 NAD+ + 0.000432883 NADP+ + 0.179414 L-Phenylalanine + 0.214074 L-Proline + 0.000215957 Pyridoxal 5'-phosphate + 0.000215957 Riboflavin + 0.208977 L-Serine + 0.004201 Sulfate + 0.000215957 5,6,7,8-Tetrahydrofolate + 0.000215957 Thiamine diphosphate + 0.245675 L-Threonine + 0.0550478 L-Tryptophan + 0.133541 L-Tyrosine + 0.0968419 Undecaprenyl-diphospho-N-acetylmuramoyl-(N-acetylglucosamine)-L-ala-D-glu-meso-2,6-diaminopimeloyl-D-ala-D-ala + 0.139553 UTP + 0.409798 L-Valine + 0.000330231 Zinc -> 52.2462 ADP + 52.2462 H+ + 52.242 Phosphate + 0.749462 Diphosphate in the cytosol. Biomass reaction, no gene assigned.
- H2O + L Cystathionine -> L-Homocysteine + Ammonium + Pyruvate in the cytosol. Cystathionine b lyase, encoded by WP_017822318.1.
- L-Homocysteine + L-Serine -> H2O + L Cystathionine in the cytosol. Cystathionine b synthase, no gene assigned.